Organism: Pisum sativum
Source: MapMan bin assignment (PLAZA 5.0)

Genes assigned to this bin (1):
- Psat6g049600

MapMan bin: Photosynthesis > calvin cycle > ribulose-1,5-bisphosphat carboxylase/oxygenase (RuBisCo) activity > RuBisCo assembly > assembly factor (RAF2)
Identifier: 1.2.1.2.6
Parent bin: Photosynthesis > calvin cycle > ribulose-1,5-bisphosphat carboxylase/oxygenase (RuBisCo) activity > RuBisCo assembly
